CRY1: predicted functional interactions
Reactome functional interaction network. Organism: Homo sapiens.

- CRY1 has a predicted functional interaction (classifier score) with BHLHE41 (0.91), BMAL2 (0.91), CBLB (0.91), DDB1 (0.91), PRMT5 (0.91), USP2 (0.91).